MapMan bin: Multi-process regulation > G-protein-dependent signalling > heterotrimeric G-protein complex > non-canonical component alpha (XLG)
Species: Setaria viridis
Database: MapMan bin assignment (PLAZA 5.0)
Identifier: 27.9.2.2
Parent bin: Multi-process regulation > G-protein-dependent signalling > heterotrimeric G-protein complex

Genes assigned to this bin (4):
- LOC117839616 (extra-large guanine nucleotide-binding protein 3)
- LOC117842514 (extra-large guanine nucleotide-binding protein 3)
- LOC117848503 (extra-large guanine nucleotide-binding protein 1)
- LOC117853238 (extra-large guanine nucleotide-binding protein 3)
